Organism: Cellulophaga fucicola. Proteins placed by automatic annotation (unreviewed entries).

Member: 3-deoxy-8-phosphooctulonate synthase (EC 2.5.1.55). Genes: SAMN05660313_01389 (A0A1K1NXL5)
  D-arabinose 5-phosphate + phosphoenolpyruvate + H2O = 3-deoxy-alpha-D-manno-2-octulosonate-8-phosphate + phosphate [RHEA:14053]

Pathway: lipopolysaccharide biosynthesis (bacterial outer membrane biogenesis) in Cellulophaga fucicola.
